phaeogem Schizocladia ischiensis: formaldehyde oxidation II (glutathione-dependent)
Organism: Schizocladia ischiensis
3 reactions and 4 genes.

1. S-(hydroxymethyl)glutathione synthase
   formaldehyde + glutathione -> S-(hydroxymethyl)glutathione  (cytosol)

2. S-(hydroxymethyl)glutathione dehydrogenase
   S-(hydroxymethyl)glutathione + NAD(P)+ -> S-formylglutathione + NAD(P)H + H+  (cytosol)
   Genes: (S_ischiensis_contig19_4939_1) or (S_ischiensis_contig67_17594_1)

3. S-Formylglutathione hydrolase
   H2O + S-formylglutathione -> H+ + formate + glutathione  (cytosol)
   Genes: (S_ischiensis_contig19_4939_1) or (S_ischiensis_contig24_7429_1) or (S_ischiensis_contig56_15599_1)